FMN biosynthesis in Gallionella capsiferriformans ES-2

Class: Cofactor biosynthesis. Proteins placed by automatic annotation (unreviewed entries).

Sub-pathway: FMN from riboflavin (ATP route)
Step 1 of 1: riboflavin kinase (EC 2.7.1.26); FAD synthase (EC 2.7.7.2). Genes: Galf_2053 (D9SHW9)
  riboflavin + ATP = FMN + ADP + H(+) [RHEA:14357]
  FMN + ATP + H(+) = FAD + diphosphate [RHEA:17237]
